# Cell cycle organisation > germline development > embryogenesis > E3 ubiquitin protein ligase (RHF)

Organism: Digitaria exilis
Source: MapMan bin assignment (PLAZA 5.0)

Genes assigned to this bin (4):
- Dexi2B01G0003330
- Dexi9B01G0005680
- Dexi2A01G0003490
- Dexi8A01G0012900

Identifier: 13.7.4.4
Parent bin: Cell cycle organisation > germline development > embryogenesis
